Peptidoglycan biosynthesis in Rhodococcus triatomae

Class: Cell wall biogenesis. Proteins placed by automatic annotation (unreviewed entries).

Member: D-alanine--D-alanine ligase (EC 6.3.2.4). Genes: ddl (SAMN05444695_10317, A0A1G8EPQ4)
  2 D-alanine + ATP = D-alanyl-D-alanine + ADP + phosphate + H(+) [RHEA:11224]
Member: UDP-N-acetylmuramate dehydrogenase (EC 1.3.1.98). Genes: murB (SAMN05444695_11865, A0A1G8RPN9)
  UDP-N-acetyl-alpha-D-muramate + NADP(+) = UDP-N-acetyl-3-O-(1-carboxyvinyl)-alpha-D-glucosamine + NADPH + H(+) [RHEA:12248]
Member: UDP-N-acetylmuramoyl-L-alanine--D-glutamate ligase (EC 6.3.2.9). Genes: murD (SAMN05444695_102175, A0A1G8D1J9)
  UDP-N-acetyl-alpha-D-muramoyl-L-alanine + D-glutamate + ATP = UDP-N-acetyl-alpha-D-muramoyl-L-alanyl-D-glutamate + ADP + phosphate + H(+) [RHEA:16429]
Member: UDP-N-acetylglucosamine 1-carboxyvinyltransferase (EC 2.5.1.7). Genes: murA (SAMN05444695_1091, A0A1G8LUH9)
  phosphoenolpyruvate + UDP-N-acetyl-alpha-D-glucosamine = UDP-N-acetyl-3-O-(1-carboxyvinyl)-alpha-D-glucosamine + phosphate [RHEA:18681]
Member: UDP-N-acetylmuramate--L-alanine ligase (EC 6.3.2.8). Genes: murC (SAMN05444695_102172, A0A1G8D1G3)
  UDP-N-acetyl-alpha-D-muramate + L-alanine + ATP = UDP-N-acetyl-alpha-D-muramoyl-L-alanine + ADP + phosphate + H(+) [RHEA:23372]
Member: UDP-N-acetylmuramoyl-L-alanyl-D-glutamate--2,6-diaminopimelate ligase (EC 6.3.2.13). Genes: murE (SAMN05444695_102178, A0A1G8D1X7)
  UDP-N-acetyl-alpha-D-muramoyl-L-alanyl-D-glutamate + meso-2,6-diaminopimelate + ATP = UDP-N-acetyl-alpha-D-muramoyl-L-alanyl-gamma-D-glutamyl-meso-2,6-diaminopimelate + ADP + phosphate + H(+) [RHEA:23676]
Member: peptidoglycan glycosyltransferase (EC 2.4.99.28). Genes: SAMN05444695_102174 (A0A1G8D2B4)
  [GlcNAc-(1->4)-Mur2Ac(oyl-L-Ala-gamma-D-Glu-L-Lys-D-Ala-D-Ala)](n)-di-trans,octa-cis-undecaprenyl diphosphate + beta-D-GlcNAc-(1->4)-Mur2Ac(oyl-L-Ala-gamma-D-Glu-L-Lys-D-Ala-D-Ala)-di-trans,octa-cis-undecaprenyl diphosphate = [GlcNAc-(1->4)-Mur2Ac(oyl-L-Ala-gamma-D-Glu-L-Lys-D-Ala-D-Ala)](n+1)-di-trans,octa-cis-undecaprenyl diphosphate + di-trans,octa-cis-undecaprenyl diphosphate + H(+) [RHEA:23708]
Member: UDP-N-acetylmuramoyl-tripeptide--D-alanyl-D-alanine ligase (EC 6.3.2.10). Genes: murF (SAMN05444695_102177, A0A1G8D1Y6)
  D-alanyl-D-alanine + UDP-N-acetyl-alpha-D-muramoyl-L-alanyl-gamma-D-glutamyl-meso-2,6-diaminopimelate + ATP = UDP-N-acetyl-alpha-D-muramoyl-L-alanyl-gamma-D-glutamyl-meso-2,6-diaminopimeloyl-D-alanyl-D-alanine + ADP + phosphate + H(+) [RHEA:28374]
Member: phospho-N-acetylmuramoyl-pentapeptide-transferase (EC 2.7.8.13). Genes: mraY (SAMN05444695_102176, A0A1G8D240)
  UDP-N-acetyl-alpha-D-muramoyl-L-alanyl-gamma-D-glutamyl-meso-2,6-diaminopimeloyl-D-alanyl-D-alanine + di-trans,octa-cis-undecaprenyl phosphate = di-trans,octa-cis-undecaprenyl diphospho-N-acetyl-alpha-D-muramoyl-L-alanyl-D-glutamyl-meso-2,6-diaminopimeloyl-D-alanyl-D-alanine + UMP [RHEA:28386]
Member: undecaprenyldiphospho-muramoylpentapeptide beta-N-acetylglucosaminyltransferase (EC 2.4.1.227). Genes: murG (SAMN05444695_102173, A0A1G8D1B6)
  di-trans,octa-cis-undecaprenyl diphospho-N-acetyl-alpha-D-muramoyl-L-alanyl-D-glutamyl-meso-2,6-diaminopimeloyl-D-alanyl-D-alanine + UDP-N-acetyl-alpha-D-glucosamine = di-trans,octa-cis-undecaprenyl diphospho-[N-acetyl-alpha-D-glucosaminyl-(1->4)]-N-acetyl-alpha-D-muramoyl-L-alanyl-D-glutamyl-meso-2,6-diaminopimeloyl-D-alanyl-D-alanine + UDP + H(+) [RHEA:31227]
Member: lipid II isoglutaminyl synthase (glutamine-hydrolyzing) (EC 6.3.5.13); glutaminase (EC 3.5.1.2). Genes: gatD (SAMN05444695_105237, A0A1G8ICS5)
  beta-D-GlcNAc-(1->4)-Mur2Ac(oyl-L-Ala-gamma-D-Glu-L-Lys-D-Ala-D-Ala)-di-trans,octa-cis-undecaprenyl diphosphate + L-glutamine + ATP + H2O = beta-D-GlcNAc-(1->4)-Mur2Ac(oyl-L-Ala-D-isoglutaminyl-L-Lys-D-Ala-D-Ala)-di-trans,octa-cis-undecaprenyl diphosphate + L-glutamate + ADP + phosphate + H(+) [RHEA:57928]
  L-glutamine + H2O = L-glutamate + NH4(+) [RHEA:15889]
Member: lipid II isoglutaminyl synthase (glutamine-hydrolyzing) (EC 6.3.5.13). Genes: murT (SAMN05444695_105238, A0A1G8ID84)
  beta-D-GlcNAc-(1->4)-Mur2Ac(oyl-L-Ala-gamma-D-Glu-L-Lys-D-Ala-D-Ala)-di-trans,octa-cis-undecaprenyl diphosphate + L-glutamine + ATP + H2O = beta-D-GlcNAc-(1->4)-Mur2Ac(oyl-L-Ala-D-isoglutaminyl-L-Lys-D-Ala-D-Ala)-di-trans,octa-cis-undecaprenyl diphosphate + L-glutamate + ADP + phosphate + H(+) [RHEA:57928]
  beta-D-GlcNAc-(1->4)-Mur2Ac(oyl-L-Ala-gamma-D-O-P-Glu-L-Lys-D-Ala-D-Ala)-di-trans,octa-cis-undecaprenyl diphosphate + NH4(+) = beta-D-GlcNAc-(1->4)-Mur2Ac(oyl-L-Ala-D-isoglutaminyl-L-Lys-D-Ala-D-Ala)-di-trans,octa-cis-undecaprenyl diphosphate + phosphate + H(+) [RHEA:57932]
  beta-D-GlcNAc-(1->4)-Mur2Ac(oyl-L-Ala-gamma-D-Glu-L-Lys-D-Ala-D-Ala)-di-trans,octa-cis-undecaprenyl diphosphate + ATP = beta-D-GlcNAc-(1->4)-Mur2Ac(oyl-L-Ala-gamma-D-O-P-Glu-L-Lys-D-Ala-D-Ala)-di-trans,octa-cis-undecaprenyl diphosphate + ADP [RHEA:59488]
Other members. Genes: SAMN05444695_102450 (A0A1G8DZ29), SAMN05444695_104145 (A0A1G8GM30), SAMN05444695_11866 (A0A1G8RPZ9)
